Sucrose biosynthesis in Tripterygium wilfordii

Class: Glycan biosynthesis. Proteins placed by automatic annotation (unreviewed entries).

Sub-pathway: sucrose from D-fructose 6-phosphate and UDP-alpha-D-glucose
Step 1 of 2: sucrose-phosphate synthase (EC 2.4.1.14). Genes: HS088_TW13G01398 (A0A7J7CX27), HS088_TW09G00057 (A0A7J7D6U1), HS088_TW09G01396 (A0A7J7DAQ0), HS088_TW04G01565 (A0A7J7DTA3), HS088_TW01G00409 (A0A7J7E1N2)
  beta-D-fructose 6-phosphate + UDP-alpha-D-glucose = sucrose 6(F)-phosphate + UDP + H(+) [RHEA:22172]
Step 2 of 2: sucrose-phosphate phosphatase (EC 3.1.3.24). Genes: HS088_TW22G01268 (A0A7J7C0E1), HS088_TW13G00270 (A0A7J7CTH3), HS088_TW03G00950 (A0A7J7DWD5)
  sucrose 6(F)-phosphate + H2O = sucrose + phosphate [RHEA:19289]
